Organism: Cordyceps militaris CM01. Proteins placed by automatic annotation (unreviewed entries).

Sub-pathway: thiamine diphosphate from thiamine
Step 1 of 1: thiamine diphosphokinase (EC 2.7.6.2). Genes: CCM_02875 (G3JCE3)
  thiamine + ATP = thiamine diphosphate + AMP + H(+) [RHEA:11576]

Sub-pathway: thiamine phosphate from 4-amino-2-methyl-5-diphosphomethylpyrimidine and 4-methyl-5-(2-phosphoethyl)-thiazole
Step 1 of 1: thiamine phosphate synthase (EC 2.5.1.3); hydroxyethylthiazole kinase (EC 2.7.1.50). Genes: CCM_01506 (G3J5D8)
  2-(2-carboxy-4-methylthiazol-5-yl)ethyl phosphate + 4-amino-2-methyl-5-(diphosphooxymethyl)pyrimidine + 2 H(+) = thiamine phosphate + CO2 + diphosphate [RHEA:47848]
  4-methyl-5-(2-phosphooxyethyl)-thiazole + 4-amino-2-methyl-5-(diphosphooxymethyl)pyrimidine + H(+) = thiamine phosphate + diphosphate [RHEA:22328]
  2-[(2R,5Z)-2-carboxy-4-methylthiazol-5(2H)-ylidene]ethyl phosphate + 4-amino-2-methyl-5-(diphosphooxymethyl)pyrimidine + 2 H(+) = thiamine phosphate + CO2 + diphosphate [RHEA:47844]
  5-(2-hydroxyethyl)-4-methylthiazole + ATP = 4-methyl-5-(2-phosphooxyethyl)-thiazole + ADP + H(+) [RHEA:24212]

Not placed at a step:
Member. Genes: CCM_05035 (G3JGE7)
  N(6)-(pyridoxal phosphate)-L-lysyl-[4-amino-5-hydroxymethyl-2-methylpyrimidine phosphate synthase] + L-histidyl-[4-amino-5-hydroxymethyl-2-methylpyrimidine phosphate synthase] + 2 Fe(3+) + 4 H2O = L-lysyl-[4-amino-5-hydroxymethyl-2-methylpyrimidine phosphate synthase] + (2S)-2-amino-5-hydroxy-4-oxopentanoyl-[4-amino-5-hydroxymethyl-2-methylpyrimidine phosphate synthase] + 4-amino-2-methyl-5-(phosphooxymethyl)pyrimidine + 3-oxopropanoate + 2 Fe(2+) + 2 H(+) [RHEA:65756]

Pathway: thiamine diphosphate biosynthesis (cofactor biosynthesis) in Cordyceps militaris CM01.
